Carbohydrate-active enzymes of one genome, by CAZy family (locus or protein name [GenBank protein]).
Glycoside Hydrolases (GH) in 28 proteins; GlycosylTransferases (GT) in 35 proteins; Carbohydrate Esterases (CE) in 3 proteins; Carbohydrate-Binding Modules (CBM) in 3 proteins

GH2 (2): NIBR502774_11470 [QDG93077.1]; NIBR502774_02975 [QDG91560.1]
GH3 (2): NIBR502774_14515 [QDG93809.1]; NIBR502774_12325 (NagZ) [QDG93223.1]
GH10 (1): NIBR502774_01790 [QDG91361.1]
GH13 (2): NIBR502774_07005 [QDG92274.1]; NIBR502774_01435 [QDG91300.1]
GH19 (2): NIBR502774_08745 [QDG93629.1]; NIBR502774_15925 (fragment) [QDG94038.1]
GH20 (1): NIBR502774_03080 [QDG91577.1]
GH23 (5): NIBR502774_09095 [QDG93638.1]; NIBR502774_18350 [QDG94770.1]; NIBR502774_18370 [QDG94505.1]; NIBR502774_00575 [QDG91150.1]; NIBR502774_00550 [QDG91146.1]
GH25 (2): NIBR502774_00590 [QDG91152.1]; NIBR502774_05405 [QDG91992.1]
GH32 (1): NIBR502774_08695 [QDG92584.1]
GH102 (1): NIBR502774_04320 [QDG91805.1]
GH103 (3): NIBR502774_04725 [QDG93565.1]; NIBR502774_02425 [QDG91470.1]; NIBR502774_00595 [QDG91153.1]
GH144 (1): NIBR502774_11245 (fragment) [QDG93666.1]
GHnc (2): NIBR502774_06895 [QDG93600.1]; NIBR502774_02205 [QDG91431.1]
GT1 (2): NIBR502774_03060 [QDG91573.1]; NIBR502774_03050 [QDG91572.1]
GT2 (5): NIBR502774_16575 [QDG94143.1]; NIBR502774_06425 [QDG93590.1]; NIBR502774_01070 [QDG91234.1]; NIBR502774_01795 [QDG91362.1]; NIBR502774_01800 [QDG91363.1]
GT4 (8): NIBR502774_17740 (fragment) [QDG94756.1]; NIBR502774_03055 (fragment) [QDG93546.1]; NIBR502774_17745 (GlF) [QDG94407.1]; NIBR502774_01445 [QDG91301.1]; NIBR502774_00885 [QDG91206.1]; NIBR502774_07335 [QDG92333.1]; NIBR502774_10120 [QDG92831.1]; NIBR502774_03015 [QDG91567.1]
GT4+GH1 (1): NIBR502774_17735 [QDG94406.1]
GT19 (1): NIBR502774_10830 [QDG92957.1]
GT21 (1): NIBR502774_13015 [QDG93343.1]
GT25 (2): NIBR502774_12975 [QDG93338.1]; NIBR502774_00305 [QDG91105.1]
GT26 (1): NIBR502774_01810 [QDG91365.1]
GT28 (1): NIBR502774_00485 (MurG) [QDG91135.1]
GT30 (1): NIBR502774_07515 [QDG92367.1]
GT32 (1): NIBR502774_03025 (fragment) [QDG93544.1]
GT51 (4): NIBR502774_10605 [QDG92919.1]; NIBR502774_08655 [QDG92576.1]; NIBR502774_03710 (MtgA) [QDG91699.1]; NIBR502774_04785 [QDG91884.1]
GT84+GH189+GH94 (1): NIBR502774_03755 [QDG91708.1]
GT119 (1): NIBR502774_00490 (FtsW) [QDG91136.1]
GT121 (2): NIBR502774_06440 [QDG92178.1]; NIBR502774_01775 [QDG91359.1]
GTnc (3): NIBR502774_17750 [QDG94408.1]; NIBR502774_06970 (fragment) [QDG92268.1]; NIBR502774_07645 [QDG92391.1]
CE4 (1): NIBR502774_01605 (PuuE) [QDG91328.1]
CE9 (1): NIBR502774_03140 (NagA) [QDG91589.1]
CE11 (1): NIBR502774_00440 [QDG91127.1]
CBM50 (2): NIBR502774_04460 (LysM) [QDG91832.1]; NIBR502774_09295 [QDG92687.1]
CBM50+CBM50 (1): NIBR502774_12280 [QDG93215.1]

Name of this entry: Rhizobium sp. NIBRBAC000502774.